# Alanine, aspartate and glutamate metabolism - Glaesserella parasuis SH0165
KEGG pathway hap00250
Organism: Glaesserella parasuis SH0165 (Prokaryotes > Bacteria > other Gammaproteobacteria > Glaesserella)
The steps and any description are KEGG's general ones. This genome's genes are matched to them by orthology.
Class: Metabolism > Amino acid metabolism

[Reactions]
L-Glutamate <=> Ammonia + 2-Oxoglutarate. L-Glutamate + NADP+ + H2O <=> 2-Oxoglutarate + Ammonia + NADPH + H+ (R00248, EC 1.4.1.13). Catalysed by glutamate synthase (NADPH) large chain: gltB (HAPS_2102); glutamate synthase (NADPH) small chain: gltD (HAPS_2101).
L-Glutamine + 2-Oxoglutarate => L-Glutamate. 2 L-Glutamate + NADP+ <=> L-Glutamine + 2-Oxoglutarate + NADPH + H+ (R00114, EC 1.4.1.13). Catalysed by glutamate synthase (NADPH) large chain: gltB; glutamate synthase (NADPH) small chain: gltD.
L-Glutamate => L-Glutamine. ATP + L-Glutamate + Ammonia <=> ADP + Orthophosphate + L-Glutamine (R00253, EC 6.3.1.2). Catalysed by glutamine synthetase: glnA (HAPS_1634).
L-Glutamine => Ammonia + L-Glutamate. L-Glutamine + H2O <=> L-Glutamate + Ammonia (R00256, EC 6.3.5.5). Catalysed by carbamoyl-phosphate synthase large subunit: carB (HAPS_1893); carbamoyl-phosphate synthase small subunit: carA (HAPS_1892).
L-Glutamine => Carbamoyl phosphate. 2 ATP + L-Glutamine + HCO3- + H2O <=> 2 ADP + Orthophosphate + L-Glutamate + Carbamoyl phosphate (R00575, EC 6.3.5.5). Catalysed by carbamoyl-phosphate synthase large subunit: carB; carbamoyl-phosphate synthase small subunit: carA.
L-Glutamine => D-Glucosamine 6-phosphate. L-Glutamine + D-Fructose 6-phosphate <=> L-Glutamate + D-Glucosamine 6-phosphate (R00768, EC 2.6.1.16). Catalysed by glutamine---fructose-6-phosphate transaminase (isomerizing): glmS (HAPS_1485).
L-Glutamine => 5-Phosphoribosylamine. 5-Phosphoribosylamine + Diphosphate + L-Glutamate <=> L-Glutamine + 5-Phospho-alpha-D-ribose 1-diphosphate + H2O (R01072, EC 2.4.2.14). Catalysed by amidophosphoribosyltransferase: purF (HAPS_0697).
(S)-1-Pyrroline-5-carboxylate <=> L-Glutamate. (S)-1-Pyrroline-5-carboxylate + NAD+ + 2 H2O <=> L-Glutamate + NADH + H+ (R00707, EC 1.2.1.88). Catalysed by RHH-type transcriptional regulator, proline utilization regulon repressor / proline dehydrogenase / delta 1-pyrroline-5-carboxylate dehydrogenase: putA (HAPS_1340).
(S)-1-Pyrroline-5-carboxylate <=> L-Glutamate. (S)-1-Pyrroline-5-carboxylate + NADP+ + 2 H2O <=> L-Glutamate + NADPH + H+ (R00708, EC 1.2.1.88). Catalysed by RHH-type transcriptional regulator, proline utilization regulon repressor / proline dehydrogenase / delta 1-pyrroline-5-carboxylate dehydrogenase: putA.
L-Alanine <=> Pyruvate. L-Alanine + 2-Oxoglutarate <=> Pyruvate + L-Glutamate (R00258, EC 2.6.1.2). Catalysed by alanine-synthesizing transaminase: alaT (HAPS_1258).
Pyruvate => L-Alanine. L-Alanine + NAD+ + H2O <=> Pyruvate + Ammonia + NADH + H+ (R00396, EC 1.4.1.1). Catalysed by alanine dehydrogenase: ald (HAPS_1913).
L-Aspartate <=> Oxaloacetate. L-Aspartate + 2-Oxoglutarate <=> Oxaloacetate + L-Glutamate (R00355, EC 2.6.1.1). Catalysed by aspartate aminotransferase: aspC (HAPS_0403).
L-Aspartate => L-Asparagine. ATP + L-Aspartate + Ammonia <=> AMP + Diphosphate + L-Asparagine (R00483, EC 6.3.1.1). Catalysed by aspartate--ammonia ligase: asnA (HAPS_1959).
L-Asparagine => L-Aspartate. L-Asparagine + H2O <=> L-Aspartate + Ammonia (R00485, EC 3.5.1.1). Catalysed by L-asparaginase: ansB (HAPS_0495).
L-Aspartate => Fumarate. L-Aspartate <=> Fumarate + Ammonia (R00490, EC 4.3.1.1). Catalysed by aspartate ammonia-lyase: aspA (HAPS_1109).
L-Aspartate => N6-(1,2-Dicarboxyethyl)-AMP. GTP + IMP + L-Aspartate <=> GDP + Orthophosphate + N6-(1,2-Dicarboxyethyl)-AMP (R01135, EC 6.3.4.4). Catalysed by adenylosuccinate synthase: purA (HAPS_2160).
N6-(1,2-Dicarboxyethyl)-AMP => Fumarate. N6-(1,2-Dicarboxyethyl)-AMP <=> Fumarate + AMP (R01083, EC 4.3.2.2). Catalysed by adenylosuccinate lyase: purB (HAPS_0754).
L-Aspartate => N-(L-Arginino)succinate. ATP + L-Citrulline + L-Aspartate <=> AMP + Diphosphate + N-(L-Arginino)succinate (R01954, EC 6.3.4.5). Catalysed by argininosuccinate synthase: argG (HAPS_0970).
N-(L-Arginino)succinate => Fumarate. N-(L-Arginino)succinate <=> Fumarate + L-Arginine (R01086, EC 4.3.2.1). Catalysed by argininosuccinate lyase: argH (HAPS_0797).
